Folate Metabolism in Eubacterium aggregans SR12
Subsystem of EMBL GEMs Eubacterium aggregans SR12, a genome-scale metabolic model of Eubacterium aggregans SR12. It holds 6 reactions and 4 genes.
The model file names no subsystems; reactions are grouped by the subsystem or pathway that their identifiers have in BiGG, VMH, KEGG or MetaCyc, so a group may be only a fragment of its pathway.

1. Formate-tetrahydrofolate ligase (FTHFLi), EC 6.3.4.3
   ATP + Formate + 5,6,7,8-Tetrahydrofolate -> 10-Formyltetrahydrofolate + ADP + Phosphate  (cytosol)
   Genes: WP_090304368.1

2. Methenyltetrahydrofolate cyclohydrolase (MTHFC), EC 3.5.4.9
   H2O + 5,10-Methenyltetrahydrofolate <-> 10-Formyltetrahydrofolate + H+  (cytosol)
   Genes: WP_090304370.1 or WP_090304371.1

3. Glycolaldehyde dehydrogenase (GCALDD), EC 1.2.1.21
   Glycolaldehyde + H2O + NAD+ -> Glycolate + 2 H+ + NADH  (cytosol)

4. 2-amino-4-hydroxy-6-hydroxymethyldihydropteridine diphosphokinase (HPPK)
   ATP + 2 Amino 4 hydroxy 6 hydroxymethyl 7 8 dihydropteridine -> AMP + H+ + 2 Amino 4 hydroxy 6 hydroxymethyl 7 8 dihydropteridine diphosphate  (cytosol)
   Genes: WP_090304839.1

5. Dihydropteroate synthase (FOLD3), EC 2.5.1.15
   4-Aminobenzoate + 2 Amino 4 hydroxy 6 hydroxymethyl 7 8 dihydropteridine diphosphate -> Dihydropteroate + Diphosphate  (cytosol)

6. Methylenetetrahydrofolate dehydrogenase (NADP) (MTHFD), EC 1.5.1.5
   5,10-Methylenetetrahydrofolate + NADP+ <-> 5,10-Methenyltetrahydrofolate + NADPH  (cytosol)
   Genes: WP_090304371.1